Organism: Magnolia biondii
Source: MapMan bin assignment (PLAZA 5.0)

Genes assigned to this bin (2):
- MBI05_g10534_MAGBIO
- MBI05_g23392_MAGBIO

MapMan bin: Protein biosynthesis > organelle machinery > mitochondrial ribosome > large ribosomal subunit proteome > component mtRPL4
Identifier: 17.7.1.1.5
Parent bin: Protein biosynthesis > organelle machinery > mitochondrial ribosome > large ribosomal subunit proteome
